Organism: Ktedonobacter racemifer DSM 44963. Proteins placed by automatic annotation (unreviewed entries).

Sub-pathway: adenosylcobalamin from cob(II)yrinate a,c-diamide
Step 2 of 7: corrinoid adenosyltransferase (EC 2.5.1.17). Genes: Krac_10501 (D6THH5)
  2 cob(II)alamin + reduced [electron-transfer flavoprotein] + 2 ATP = 2 adenosylcob(III)alamin + 2 triphosphate + oxidized [electron-transfer flavoprotein] + 3 H(+) [RHEA:28671]
  2 cob(II)yrinate a,c diamide + reduced [electron-transfer flavoprotein] + 2 ATP = 2 adenosylcob(III)yrinate a,c-diamide + 2 triphosphate + oxidized [electron-transfer flavoprotein] + 3 H(+) [RHEA:11528]
Step 5 of 7: adenosylcobinamide-phosphate guanylyltransferase (EC 2.7.7.62); adenosylcobinamide kinase (EC 2.7.1.156). Genes: Krac_2078 (D6U4D3)
  adenosylcob(III)inamide phosphate + GTP + H(+) = adenosylcob(III)inamide-GDP + diphosphate [RHEA:22712]
  adenosylcob(III)inamide + ATP = adenosylcob(III)inamide phosphate + ADP + H(+) [RHEA:15769]
  adenosylcob(III)inamide + GTP = adenosylcob(III)inamide phosphate + GDP + H(+) [RHEA:15765]
Step 7 of 7: adenosylcobinamide-GDP ribazoletransferase (EC 2.7.8.26). Genes: cobS (Krac_2089, D6U4E4)
  alpha-ribazole 5'-phosphate + adenosylcob(III)inamide-GDP = adenosylcob(III)alamin 5'-phosphate + GMP + H(+) [RHEA:23560]
  alpha-ribazole + adenosylcob(III)inamide-GDP = adenosylcob(III)alamin + GMP + H(+) [RHEA:16049]

Not placed at a step:
Other members. Genes: cobQ (Krac_2073, D6U4C8), cobD (Krac_2075, D6U4D0)

Pathway: adenosylcobalamin biosynthesis (cofactor biosynthesis) in Ktedonobacter racemifer DSM 44963.
